Organism: Gimibacter soli 6D33, genome GCF_028463845.1 (Alphaproteobacteria); 6 of 16 orthologous groups of one pathway present.

- RpoA, DNA-directed RNA polymerase, alpha subunit/40 kD subunit (COG0202): PH603_RS07780 (WP_289505643.1, 337 aa)
- RpoB, DNA-directed RNA polymerase, beta subunit/140 kD subunit (COG0085): PH603_RS07625 (WP_289505476.1, 1365 aa)
- RpoC, DNA-directed RNA polymerase, beta' subunit/160 kD subunit (COG0086): PH603_RS07630 (WP_289505478.1, 1397 aa)
- RpoD, DNA-directed RNA polymerase, sigma subunit (sigma70/sigma32) (COG0568): PH603_RS05470 (WP_289504986.1, 745 aa), PH603_RS14600 (WP_289503354.1, 301 aa)
- RpoE, DNA-directed RNA polymerase specialized sigma subunit, sigma24 family (COG1595): PH603_RS02110 (WP_289504270.1, 200 aa), PH603_RS02130 (WP_289504274.1, 193 aa), PH603_RS07430 (WP_289505426.1, 293 aa), PH603_RS11720 (WP_289502716.1, 227 aa)
- RpoN, DNA-directed RNA polymerase specialized sigma subunit, sigma54 homolog (COG1508): PH603_RS01935 (WP_289504235.1, 535 aa)
Not found in this genome: RpoE (COG3343), RpoEps (COG5503), RpoF (COG1460), RpoZ (COG1758), FliA (COG1191), RPB5 (COG2012), RPB7 (COG1095), RPB9 (COG1594), RPB11 (COG1761), RPC10 (COG1996)

Pathway or system: RNA polymerase.
